Organism: Palleronia salina. Proteins placed by automatic annotation (unreviewed entries).

Sub-pathway: CoA from (R)-pantothenate
Step 1 of 5: pantothenate kinase (EC 2.7.1.33). Genes: coaX (SAMN04488012_10758, A0A1M6I7Q0)
  (R)-pantothenate + ATP = (R)-4'-phosphopantothenate + ADP + H(+) [RHEA:16373]
Step 3 of 5: phosphopantothenoylcysteine decarboxylase (EC 4.1.1.36); phosphopantothenate--cysteine ligase (CTP) (EC 6.3.2.5). Genes: coaBC (SAMN04488012_103326, A0A1M6F3T4)
  N-[(R)-4-phosphopantothenoyl]-L-cysteine + H(+) = (R)-4'-phosphopantetheine + CO2 [RHEA:16793]
  (R)-4'-phosphopantothenate + L-cysteine + CTP = N-[(R)-4-phosphopantothenoyl]-L-cysteine + CMP + diphosphate + H(+) [RHEA:19397]
Step 4 of 5: pantetheine-phosphate adenylyltransferase (EC 2.7.7.3). Genes: coaD (SAMN04488012_11262, A0A1M6KMD0)
  (R)-4'-phosphopantetheine + ATP + H(+) = 3'-dephospho-CoA + diphosphate [RHEA:19801]
Step 5 of 5: dephospho-CoA kinase (EC 2.7.1.24). Genes: coaE (SAMN04488012_102168, A0A1M6CV60)
  3'-dephospho-CoA + ATP = ADP + CoA + H(+) [RHEA:18245]

Pathway: coenzyme A biosynthesis (cofactor biosynthesis) in Palleronia salina.
